Purine metabolism - Scomber japonicus (chub mackerel)
KEGG pathway sjo00230
Organism: Scomber japonicus (chub mackerel) (Eukaryotes > Animals > Fishes > other Teleostei)
Projected from a reference pathway through KEGG orthologs, so not all of it need apply to this organism.
Class: Metabolism > Nucleotide metabolism

De novo purine biosynthesis, PRPP + glutamine => IMP (module M00048, complete in this genome)
Step 1: 5-Phospho-alpha-D-ribose 1-diphosphate + L-Glutamine => 5-Phosphoribosylamine. 5-Phosphoribosylamine + Diphosphate + L-Glutamate <=> L-Glutamine + 5-Phospho-alpha-D-ribose 1-diphosphate + H2O (R01072, EC 2.4.2.14). Catalysed by amidophosphoribosyltransferase: ppat (128362115).
Step 2: 5-Phosphoribosylamine => 5'-Phosphoribosylglycinamide. ATP + 5-Phosphoribosylamine + Glycine <=> ADP + Orthophosphate + 5'-Phosphoribosylglycinamide (R04144, EC 6.3.4.13). Catalysed by phosphoribosylamine--glycine ligase / phosphoribosylglycinamide formyltransferase / phosphoribosylformylglycinamidine cyclo-ligase: gart (128354124).
Step 3: 5'-Phosphoribosylglycinamide => 5'-Phosphoribosyl-N-formylglycinamide. 10-Formyltetrahydrofolate + 5'-Phosphoribosylglycinamide <=> Tetrahydrofolate + 5'-Phosphoribosyl-N-formylglycinamide (R04325, EC 2.1.2.2). Catalysed by phosphoribosylamine--glycine ligase / phosphoribosylglycinamide formyltransferase / phosphoribosylformylglycinamidine cyclo-ligase: gart.
Step 4: 5'-Phosphoribosyl-N-formylglycinamide => 2-(Formamido)-N1-(5'-phosphoribosyl)acetamidine. ATP + 5'-Phosphoribosyl-N-formylglycinamide + L-Glutamine + H2O <=> ADP + Orthophosphate + 2-(Formamido)-N1-(5'-phosphoribosyl)acetamidine + L-Glutamate (R04463, EC 6.3.5.3). Catalysed by phosphoribosylformylglycinamidine synthase: pfas (128361264).
Step 5: 2-(Formamido)-N1-(5'-phosphoribosyl)acetamidine => Aminoimidazole ribotide. ATP + 2-(Formamido)-N1-(5'-phosphoribosyl)acetamidine <=> ADP + Orthophosphate + Aminoimidazole ribotide (R04208, EC 6.3.3.1). Catalysed by phosphoribosylamine--glycine ligase / phosphoribosylglycinamide formyltransferase / phosphoribosylformylglycinamidine cyclo-ligase: gart.
Step 6: Aminoimidazole ribotide => 5-Carboxyamino-1-(5-phospho-D-ribosyl)imidazole. Reaction R07404. No gene is listed for this step.
Step 7: 5-Carboxyamino-1-(5-phospho-D-ribosyl)imidazole <=> 1-(5-Phospho-D-ribosyl)-5-amino-4-imidazolecarboxylate. Reaction R07405. No gene is listed for this step.
- Alternative to steps 6-7: Aminoimidazole ribotide <=> 1-(5-Phospho-D-ribosyl)-5-amino-4-imidazolecarboxylate. 1-(5-Phospho-D-ribosyl)-5-amino-4-imidazolecarboxylate <=> Aminoimidazole ribotide + CO2 (R04209, EC 4.1.1.21). Catalysed by phosphoribosylaminoimidazole carboxylase / phosphoribosylaminoimidazole-succinocarboxamide synthase: paics (128362114).
Step 8: 1-(5-Phospho-D-ribosyl)-5-amino-4-imidazolecarboxylate <=> 1-(5'-Phosphoribosyl)-5-amino-4-(N-succinocarboxamide)-imidazole. ATP + 1-(5-Phospho-D-ribosyl)-5-amino-4-imidazolecarboxylate + L-Aspartate <=> ADP + Orthophosphate + 1-(5'-Phosphoribosyl)-5-amino-4-(N-succinocarboxamide)-imidazole (R04591, EC 6.3.2.6). Catalysed by phosphoribosylaminoimidazole carboxylase / phosphoribosylaminoimidazole-succinocarboxamide synthase: paics.
Step 9: 1-(5'-Phosphoribosyl)-5-amino-4-(N-succinocarboxamide)-imidazole <=> 1-(5'-Phosphoribosyl)-5-amino-4-imidazolecarboxamide. 1-(5'-Phosphoribosyl)-5-amino-4-(N-succinocarboxamide)-imidazole <=> Fumarate + 1-(5'-Phosphoribosyl)-5-amino-4-imidazolecarboxamide (R04559, EC 4.3.2.2). Catalysed by adenylosuccinate lyase: adsl (128378457).
Step 10: 1-(5'-Phosphoribosyl)-5-amino-4-imidazolecarboxamide => 1-(5'-Phosphoribosyl)-5-formamido-4-imidazolecarboxamide. 10-Formyltetrahydrofolate + 1-(5'-Phosphoribosyl)-5-amino-4-imidazolecarboxamide <=> Tetrahydrofolate + 1-(5'-Phosphoribosyl)-5-formamido-4-imidazolecarboxamide (R04560, EC 2.1.2.3). Catalysed by phosphoribosylaminoimidazolecarboxamide formyltransferase / IMP cyclohydrolase: atic (128362202).
Step 11: 1-(5'-Phosphoribosyl)-5-formamido-4-imidazolecarboxamide <=> IMP. IMP + H2O <=> 1-(5'-Phosphoribosyl)-5-formamido-4-imidazolecarboxamide (R01127, EC 3.5.4.10). Catalysed by phosphoribosylaminoimidazolecarboxamide formyltransferase / IMP cyclohydrolase: atic.

Adenine ribonucleotide degradation, AMP => Urate (module M00958, complete in this genome)
Step 1: AMP => IMP. AMP + H2O <=> IMP + Ammonia (R00181, EC 3.5.4.6). Catalysed by AMP deaminase: ampd1 (128357527), ampd3a (128363307), ampd3b (128358931), 128355072, ampd2b (128356979).
Step 2: IMP => Inosine. IMP + H2O <=> Inosine + Orthophosphate (R01126, EC 3.1.3.5). Catalysed by 5'-nucleotidase: nt5c1aa (128374227), nt5c2l1 (128380214), 128359171, 128375398, 128375497, nt5c2b (128381460), 128381754, 128377080, nt5c2a (128372765); 5'-nucleotidase: nt5e (128377276).
Step 3: From the substrate of step 1: AMP => Adenosine. AMP + H2O <=> Adenosine + Orthophosphate (R00183, EC 3.1.3.5). Catalysed by 5'-nucleotidase: nt5c1aa, nt5c2l1, 128359171, 128375398, 128375497, nt5c2b, 128381754, 128377080, nt5c2a; 5'-nucleotidase: nt5e.
Step 4: Adenosine => Inosine. Adenosine + H2O <=> Inosine + Ammonia (R01560, EC 3.5.4.4). Catalysed by adenosine deaminase: ada (128357316); purine-nucleoside/S-methyl-5'-thioadenosine phosphorylase / adenosine deaminase: lacc1 (128368010); adenosine deaminase CECR1: ada2a (128358658), ada2b (128385308).
Step 5: Inosine <=> Hypoxanthine. Inosine + Orthophosphate <=> Hypoxanthine + alpha-D-Ribose 1-phosphate (R01863, EC 2.4.2.1). Catalysed by purine-nucleoside phosphorylase: pnp5b (128368872), pnp6 (128359484), pnp4a (128356109), pnp5a (128383952), pnp4b (128367050); purine-nucleoside/S-methyl-5'-thioadenosine phosphorylase / adenosine deaminase: lacc1.
Step 6: Hypoxanthine => Xanthine. Hypoxanthine + NAD+ + H2O <=> Xanthine + NADH + H+ (R01768, EC 1.17.1.4). Catalysed by xanthine dehydrogenase/oxidase: xdh (128354290). Alternatively: Hypoxanthine + Oxygen + H2O <=> Xanthine + Hydrogen peroxide (R01769, EC 1.17.3.2). Catalysed by xanthine dehydrogenase/oxidase: xdh.
Step 7: Xanthine => Urate. Xanthine + NAD+ + H2O <=> Urate + NADH + H+ (R02103, EC 1.17.1.4). Catalysed by xanthine dehydrogenase/oxidase: xdh. Alternatively: Xanthine + H2O + Oxygen <=> Urate + Hydrogen peroxide (R02107, EC 1.17.3.2). Catalysed by xanthine dehydrogenase/oxidase: xdh.

Purine degradation, xanthine => urea (module M00546, complete in this genome)
Step 1: Xanthine => Urate. Reaction R02103 (xdh), as in step 7 of module M00958. Alternatively: Reaction R02107 (xdh), as in step 7 of module M00958.
Step 2: Urate => 5-Hydroxyisourate. Urate + Oxygen + H2O <=> 5-Hydroxyisourate + Hydrogen peroxide (R02106, EC 1.7.3.3). Catalysed by urate oxidase: uox (128361325).
Step 3: 5-Hydroxyisourate => 5-Hydroxy-2-oxo-4-ureido-2,5-dihydro-1H-imidazole-5-carboxylate. 5-Hydroxyisourate + H2O <=> 5-Hydroxy-2-oxo-4-ureido-2,5-dihydro-1H-imidazole-5-carboxylate (R06601, EC 3.5.2.17). Catalysed by 5-hydroxyisourate hydrolase: 128358325.
Step 4: 5-Hydroxy-2-oxo-4-ureido-2,5-dihydro-1H-imidazole-5-carboxylate => (S)-Allantoin. 5-Hydroxy-2-oxo-4-ureido-2,5-dihydro-1H-imidazole-5-carboxylate <=> (S)-Allantoin + CO2 (R06604, EC 4.1.1.97). Catalysed by 2-oxo-4-hydroxy-4-carboxy-5-ureidoimidazoline decarboxylase: 128359108, urad (128382443).
Step 5: (S)-Allantoin <=> Allantoate. (S)-Allantoin + H2O <=> Allantoate (R02425, EC 3.5.2.5). Catalysed by allantoinase: zgc:103559 (128361796).
Step 6: Allantoate <=> Urea. Allantoate + H2O <=> (S)-Ureidoglycolate + Urea (R02422, EC 3.5.3.4). Catalysed by allantoicase: allc (128377182).

Adenine ribonucleotide biosynthesis, IMP => ADP,ATP (module M00049, complete in this genome)
Step 1: IMP => N6-(1,2-Dicarboxyethyl)-AMP. GTP + IMP + L-Aspartate <=> GDP + Orthophosphate + N6-(1,2-Dicarboxyethyl)-AMP (R01135, EC 6.3.4.4). Catalysed by adenylosuccinate synthase: adss1 (128375417), adss2l (128371498), adss2 (128372948).
Step 2: N6-(1,2-Dicarboxyethyl)-AMP => AMP. N6-(1,2-Dicarboxyethyl)-AMP <=> Fumarate + AMP (R01083, EC 4.3.2.2). Catalysed by adenylosuccinate lyase: adsl.
Step 3: AMP <=> ADP. ATP + AMP <=> 2 ADP (R00127, EC 2.7.4.3). Catalysed by adenylate kinase: ak4 (128362385), ak2 (128374316), ak1 (128380307), ak8 (128364190), ak5 (128369016), ak7b (128374997), 128376870; adenylate kinase: ak6 (128365347); adenylate/nucleoside-diphosphate kinase: ak9 (128376836). Alternatively: Nucleoside triphosphate + AMP <=> NDP + ADP (R00333, EC 2.7.4.10). Catalysed by nucleoside-triphosphate--adenylate kinase: ak3 (128379803).
Step 4: ADP <=> ATP. ATP + NDP <=> ADP + Nucleoside triphosphate (R00331, EC 2.7.4.6). Catalysed by nucleoside-diphosphate kinase: 128381932, nme4 (128378742), nme7 (128362187), nme3 (128379093), 128379386; adenylate/nucleoside-diphosphate kinase: ak9.

Guanine ribonucleotide biosynthesis, IMP => GDP,GTP (module M00050, complete in this genome)
Step 1: IMP => Xanthosine 5'-phosphate. IMP + NAD+ + H2O <=> Xanthosine 5'-phosphate + NADH + H+ (R01130, EC 1.1.1.205). Catalysed by IMP dehydrogenase: impdh1a (128358520), 128385102, impdh2 (128357440).
Step 2: Xanthosine 5'-phosphate => GMP. ATP + Xanthosine 5'-phosphate + Ammonia <=> AMP + Diphosphate + GMP (R01230, EC 6.3.5.2). Catalysed by GMP synthase (glutamine-hydrolysing): gmps (128360680). Alternatively: ATP + Xanthosine 5'-phosphate + L-Glutamine + H2O <=> AMP + Diphosphate + GMP + L-Glutamate (R01231, EC 6.3.5.2). Catalysed by GMP synthase (glutamine-hydrolysing): gmps.
Step 3: GMP <=> GDP. ATP + GMP <=> ADP + GDP (R00332, EC 2.7.4.8). Catalysed by guanylate kinase: guk1a (128368607), guk1b (128361873).
Step 4: GDP <=> GTP. ATP + GDP <=> ADP + GTP (R00330, EC 2.7.4.6). Catalysed by nucleoside-diphosphate kinase: 128381932, nme4, nme7, nme3, 128379386; adenylate/nucleoside-diphosphate kinase: ak9.

Guanine ribonucleotide degradation, GMP => Urate (module M00959, complete in this genome)
Step 1: GMP => Guanosine. GMP + H2O <=> Guanosine + Orthophosphate (R01227, EC 3.1.3.5). Catalysed by 5'-nucleotidase: nt5c1aa, nt5c2l1, 128359171, 128375398, 128375497, nt5c2b, 128381754, 128377080, nt5c2a; 5'-nucleotidase: nt5e.
Step 2: Guanosine <=> Guanine. Guanosine + Orthophosphate <=> Guanine + alpha-D-Ribose 1-phosphate (R02147, EC 2.4.2.1). Catalysed by purine-nucleoside phosphorylase: pnp5b, pnp6, pnp4a, pnp5a, pnp4b; purine-nucleoside/S-methyl-5'-thioadenosine phosphorylase / adenosine deaminase: lacc1.
Step 3: Guanine => Xanthine. Guanine + H2O <=> Xanthine + Ammonia (R01676, EC 3.5.4.3). Catalysed by guanine deaminase: gda (128365038).
Step 4: Xanthine => Urate. Reaction R02103 (xdh), as in step 7 of module M00958. Alternatively: Reaction R02107 (xdh), as in step 7 of module M00958.

Deoxyribonucleotide biosynthesis, ADP/GDP/CDP/UDP => dATP/dGTP/dCTP/dUTP (module M00053, complete in this genome)
Step 1: ADP => dADP. dADP + Thioredoxin disulfide + H2O <=> Thioredoxin + ADP (R02017, EC 1.17.4.1). Catalysed by ribonucleoside-diphosphate reductase subunit M1: 128371111, 128360682; ribonucleoside-diphosphate reductase subunit M2: rrm2b (128374659), 128377024, 128377025.
Step 2: dADP <=> dATP. ATP + dADP <=> ADP + dATP (R01137, EC 2.7.4.6). Catalysed by nucleoside-diphosphate kinase: 128381932, nme4, nme7, nme3, 128379386; adenylate/nucleoside-diphosphate kinase: ak9.
Step 3: New starting compound: GDP => dGDP. dGDP + Thioredoxin disulfide + H2O <=> GDP + Thioredoxin (R02019, EC 1.17.4.1). Catalysed by ribonucleoside-diphosphate reductase subunit M1: 128371111, 128360682; ribonucleoside-diphosphate reductase subunit M2: rrm2b, 128377024, 128377025.
Step 4: dGDP <=> dGTP. ATP + dGDP <=> ADP + dGTP (R01857, EC 2.7.4.6). Catalysed by nucleoside-diphosphate kinase: 128381932, nme4, nme7, nme3, 128379386; adenylate/nucleoside-diphosphate kinase: ak9.
Step 5: New starting compound: CDP => dCDP. dCDP + Thioredoxin disulfide + H2O <=> Thioredoxin + CDP (R02024, EC 1.17.4.1). Catalysed by ribonucleoside-diphosphate reductase subunit M1: 128371111, 128360682; ribonucleoside-diphosphate reductase subunit M2: rrm2b, 128377024, 128377025.
Step 6: dCDP => dCTP. ATP + dCDP <=> ADP + dCTP (R02326, EC 2.7.4.6). Catalysed by nucleoside-diphosphate kinase: 128381932, nme4, nme7, nme3, 128379386; adenylate/nucleoside-diphosphate kinase: ak9.
Step 7: New starting compound: UDP => dUDP. dUDP + Thioredoxin disulfide + H2O <=> Thioredoxin + UDP (R02018, EC 1.17.4.1). Catalysed by ribonucleoside-diphosphate reductase subunit M1: 128371111, 128360682; ribonucleoside-diphosphate reductase subunit M2: rrm2b, 128377024, 128377025.
Step 8: dUDP => dUTP. ATP + dUDP <=> ADP + dUTP (R02331, EC 2.7.4.6). Catalysed by nucleoside-diphosphate kinase: 128381932, nme4, nme7, nme3, 128379386; adenylate/nucleoside-diphosphate kinase: ak9.

Further reactions
- D-Ribose 5-phosphate => 5-Phospho-alpha-D-ribose 1-diphosphate. ATP + D-Ribose 5-phosphate <=> AMP + 5-Phospho-alpha-D-ribose 1-diphosphate (R01049, EC 2.7.6.1). Catalysed by ribose-phosphate pyrophosphokinase: prps1b (128362609), 128354163.
- 1-(5'-Phosphoribosyl)-5-amino-4-imidazolecarboxamide <=> 5-Amino-4-imidazolecarboxyamide. 1-(5'-Phosphoribosyl)-5-amino-4-imidazolecarboxamide + Diphosphate <=> 5-Amino-4-imidazolecarboxyamide + 5-Phospho-alpha-D-ribose 1-diphosphate (R04378, EC 2.4.2.7). Catalysed by adenine phosphoribosyltransferase: aprt (128373075).
- Hypoxanthine => IMP. IMP + Diphosphate <=> Hypoxanthine + 5-Phospho-alpha-D-ribose 1-diphosphate (R01132, EC 2.4.2.8). Catalysed by hypoxanthine phosphoribosyltransferase: hprt1l (128358631), hprt1 (128363390).
- Adenine <=> Deoxyadenosine. Deoxyadenosine + Orthophosphate <=> Adenine + 2-Deoxy-D-ribose 1-phosphate (R02557, EC 2.4.2.1). Catalysed by purine-nucleoside phosphorylase: pnp5b, pnp6, pnp4a, pnp5a, pnp4b.
- Deoxyadenosine => dAMP. ATP + Deoxyadenosine <=> ADP + dAMP (R02089, EC 2.7.1.76). Catalysed by deoxycitidine/deoxyadenosine/deoxyguanosine kinase: dck (128380314), 128371848.
- dAMP <=> dADP. ATP + dAMP <=> ADP + dADP (R01547, EC 2.7.4.3). Catalysed by adenylate kinase: ak4, ak2, ak1, ak8, ak5, ak7b, 128376870; adenylate kinase: ak6; adenylate/nucleoside-diphosphate kinase: ak9.
- dAMP <=> Deoxyadenosine. dAMP + H2O <=> Deoxyadenosine + Orthophosphate (R02088, EC 3.1.3.5, 3.1.3.89). Catalysed by 5'-nucleotidase: nt5c1aa, nt5c2l1, 128359171, 128375398, 128375497, nt5c2b, 128381754, 128377080, nt5c2a; 5'-deoxynucleotidase: hddc2 (128377564); 5'-nucleotidase: nt5e.
- Deoxyadenosine => Deoxyinosine. Deoxyadenosine + H2O <=> Deoxyinosine + Ammonia (R02556, EC 3.5.4.4). Catalysed by adenosine deaminase: ada; adenosine deaminase CECR1: ada2a, ada2b.
- Deoxyinosine <=> Hypoxanthine. Deoxyinosine + Orthophosphate <=> Hypoxanthine + 2-Deoxy-D-ribose 1-phosphate (R02748, EC 2.4.2.1). Catalysed by purine-nucleoside phosphorylase: pnp5b, pnp6, pnp4a, pnp5a, pnp4b.
- Adenine => 8-Hydroxyadenine. Adenine + NAD+ + H2O <=> 8-Hydroxyadenine + NADH + H+ (R12987, EC 1.17.1.4). Catalysed by xanthine dehydrogenase/oxidase: xdh.
- 8-Hydroxyadenine => 2,8-Dihydroxyadenine. 8-Hydroxyadenine + NAD+ + H2O <=> 2,8-Dihydroxyadenine + NADH + H+ (R12988, EC 1.17.1.4). Catalysed by xanthine dehydrogenase/oxidase: xdh.
- 8-Hydroxyadenine => 2,8-Dihydroxyadenine. 8-Hydroxyadenine + H2O + Oxygen <=> 2,8-Dihydroxyadenine + Hydrogen peroxide (R12990, EC 1.17.3.2). Catalysed by xanthine dehydrogenase/oxidase: xdh.
- Adenine => 8-Hydroxyadenine. Adenine + H2O + Oxygen <=> 8-Hydroxyadenine + Hydrogen peroxide (R12989, EC 1.17.3.2). Catalysed by xanthine dehydrogenase/oxidase: xdh.
- AMP <=> Adenine. AMP + Diphosphate <=> Adenine + 5-Phospho-alpha-D-ribose 1-diphosphate (R00190, EC 2.4.2.7). Catalysed by adenine phosphoribosyltransferase: aprt.
- Adenosine <=> AMP. ATP + Adenosine <=> ADP + AMP (R00185, EC 2.7.1.20). Catalysed by adenosine kinase: 128381098, adka (128372994).
- Adenosine <=> Adenine. Adenosine + Orthophosphate <=> Adenine + alpha-D-Ribose 1-phosphate (R01561, EC 2.4.2.1). Catalysed by purine-nucleoside phosphorylase: pnp5b, pnp6, pnp4a, pnp5a, pnp4b; purine-nucleoside/S-methyl-5'-thioadenosine phosphorylase / adenosine deaminase: lacc1.
- Xanthine => Xanthosine 5'-phosphate. Xanthosine 5'-phosphate + Diphosphate <=> Xanthine + 5-Phospho-alpha-D-ribose 1-diphosphate (R02142, EC 2.4.2.8). Catalysed by hypoxanthine phosphoribosyltransferase: hprt1l, hprt1.
- Xanthosine 5'-phosphate => Xanthosine. Xanthosine 5'-phosphate + H2O <=> Xanthosine + Orthophosphate (R02719, EC 3.1.3.5). Catalysed by 5'-nucleotidase: nt5c1aa, nt5c2l1, 128359171, 128375398, 128375497, nt5c2b, 128381754, 128377080, nt5c2a; 5'-nucleotidase: nt5e.
- Xanthosine <=> Xanthine. Xanthosine + Orthophosphate <=> Xanthine + alpha-D-Ribose 1-phosphate (R02297, EC 2.4.2.1). Catalysed by purine-nucleoside phosphorylase: pnp5b, pnp6, pnp4a, pnp5a, pnp4b.
- ADP => AMP. ADP + H2O <=> AMP + Orthophosphate (R00122, EC 3.6.1.5). Catalysed by apyrase: entpd1 (128380921), entpd3 (128366463).
- P1,P4-Bis(5'-adenosyl)tetraphosphate => ATP. P1,P4-Bis(5'-adenosyl)tetraphosphate + H2O <=> ATP + AMP (R00184, EC 3.6.1.17). Catalysed by bis(5'-nucleosidyl)-tetraphosphatase: nudt2 (128356284).
- ATP => ADP. ATP + H2O <=> ADP + Orthophosphate (R00086, EC 3.6.1.15, 3.6.1.5, 3.6.1.-). Catalysed by adenosinetriphosphatase: entpd2b (128380467), 128365159; apyrase: entpd1, entpd3; nucleoside-triphosphatase: ntpcr (128372831).
- ATP => AMP. ATP + H2O <=> AMP + Diphosphate (R00087, EC 3.6.1.9). Catalysed by ectonucleotide pyrophosphatase/phosphodiesterase family member 1/3: 128374592, enpp1 (128377220).
- ATP => 3',5'-Cyclic AMP. ATP <=> 3',5'-Cyclic AMP + Diphosphate (R00089, EC 4.6.1.1). Catalysed by adenylate cyclase 1: adcy1a (128369208), 128361501; adenylate cyclase 2: adcy2b (128374183), adcy2a (128365975); adenylate cyclase 3: 128376826, adcy3a (128366687); adenylate cyclase 5: adcy5 (128367522); adenylate cyclase 6: 128357787, 128356916; adenylate cyclase 7: adcy7 (128358809); adenylate cyclase 8: 128354596, si:dkey-206f10.1 (128376834); adenylate cyclase 9: 128378456, adcy9a (128379339).
- 3',5'-Cyclic AMP => AMP. 3',5'-Cyclic AMP + H2O <=> AMP (R00191, EC 3.1.4.17, 3.1.4.53). Catalysed by cAMP-specific phosphodiesterase 4: 128368552, pde4ca (128369281), pde4d (128364477), 128361598, 128367551, pde4ba (128362007), pde4a (128379142); cGMP-inhibited 3',5'-cyclic phosphodiesterase B: pde3b (128363797); dual 3',5'-cyclic-AMP and -GMP phosphodiesterase 11: pde11a (128368426), pde11al (128366329); calcium/calmodulin-dependent 3',5'-cyclic nucleotide phosphodiesterase: pde1cb (128369673), 128355137, pde1ca (128382379), pde1a (128367713); cGMP-dependent 3',5'-cyclic phosphodiesterase: pde2a (128359969); high affinity cAMP-specific 3',5'-cyclic phosphodiesterase 7: 128377046, pde7a (128382509); high affinity cAMP-specific and IBMX-insensitive 3',5'-cyclic phosphodiesterase 8: pde8b (128379770), pde8a (128357387); cAMP and cAMP-inhibited cGMP 3',5'-cyclic phosphodiesterase 10: pde10a (128372774); cGMP-inhibited 3',5'-cyclic phosphodiesterase A: 128359201, 128360494.
- GMP => IMP. IMP + Ammonia + NADP+ <=> GMP + NADPH + H+ (R01134, EC 1.7.1.7). Catalysed by GMP reductase: gmpr (128374205), gmpr2 (128383343).
- Guanine => GMP. GMP + Diphosphate <=> Guanine + 5-Phospho-alpha-D-ribose 1-diphosphate (R01229, EC 2.4.2.8). Catalysed by hypoxanthine phosphoribosyltransferase: hprt1l, hprt1.
- GDP => GMP. GDP + H2O <=> GMP + Orthophosphate (R00328, EC 3.6.1.5, 3.6.1.6). Catalysed by apyrase: entpd1, entpd3; ectonucleoside triphosphate diphosphohydrolase 5/6: entpd5a (128375368), 128377050, entpd6 (128373348); soluble calcium-activated nucleotidase 1: cant1b (128375509), cant1a (128379085); ectonucleoside triphosphate diphosphohydrolase 4: entpd4 (128364563).
- dGTP => dGMP. dGTP + H2O <=> dGMP + Diphosphate (R01855, EC 3.6.1.-). Catalysed by XTP/dITP diphosphohydrolase: itpa (128361673).
- dGMP <=> Deoxyguanosine. dGMP + H2O <=> Deoxyguanosine + Orthophosphate (R01968, EC 3.1.3.5, 3.1.3.89). Catalysed by 5'-nucleotidase: nt5c1aa, nt5c2l1, 128359171, 128375398, 128375497, nt5c2b, 128381754, 128377080, nt5c2a; 5'-deoxynucleotidase: hddc2; 5'-nucleotidase: nt5e.
- Deoxyguanosine <=> dGMP. ATP + Deoxyguanosine <=> ADP + dGMP (R01967, EC 2.7.1.113). Catalysed by deoxycitidine/deoxyadenosine/deoxyguanosine kinase: dck, 128371848; deoxyguanosine kinase: 128365297.
- dGMP <=> dGDP. ATP + dGMP <=> ADP + dGDP (R02090, EC 2.7.4.8). Catalysed by guanylate kinase: guk1a, guk1b.
- N6-Succino-2-amino-2'-deoxyadenylate => dZMP. N6-Succino-2-amino-2'-deoxyadenylate <=> dZMP + Fumarate (R12851, EC 4.3.2.2). Catalysed by adenylosuccinate lyase: adsl.
- dZMP => dZDP. dZMP + ATP <=> dZDP + ADP (R12852, EC 2.7.4.8). Catalysed by guanylate kinase: guk1a, guk1b.
- dZDP => dZTP. dZDP + ATP <=> dZTP + ADP (R12853, EC 2.7.4.6). Catalysed by nucleoside-diphosphate kinase: 128381932, nme4, nme7, nme3, 128379386.
- Deoxyguanosine <=> Guanine. Deoxyguanosine + Orthophosphate <=> Guanine + 2-Deoxy-D-ribose 1-phosphate (R01969, EC 2.4.2.1). Catalysed by purine-nucleoside phosphorylase: pnp5b, pnp6, pnp4a, pnp5a, pnp4b.
- GTP => GDP. GTP + H2O <=> GDP + Orthophosphate (R00335, EC 3.6.1.5). Catalysed by apyrase: entpd1, entpd3.
- GTP => GMP. GTP + H2O <=> GMP + Diphosphate (R00426, EC 3.6.1.9). Catalysed by ectonucleotide pyrophosphatase/phosphodiesterase family member 1/3: 128374592, enpp1.
- Guanosine 3'-diphosphate 5'-triphosphate <=> Guanosine 3',5'-bis(diphosphate). Guanosine 3'-diphosphate 5'-triphosphate + H2O <=> Guanosine 3',5'-bis(diphosphate) + Orthophosphate (R03409, EC 3.6.1.11). Catalysed by exopolyphosphatase: prune1 (128367046).
- Guanosine 3',5'-bis(diphosphate) <=> GDP. Guanosine 3',5'-bis(diphosphate) + H2O <=> GDP + Diphosphate (R00336, EC 3.1.7.2). Catalysed by guanosine-3',5'-bis(diphosphate) 3'-pyrophosphohydrolase: hddc3 (128355105).
- GTP => 3',5'-Cyclic GMP. GTP <=> 3',5'-Cyclic GMP + Diphosphate (R00434, EC 4.6.1.1, 4.6.1.2). Catalysed by guanylate cyclase, other: 128366890, 128362722; adenylate cyclase 1: adcy1a, 128361501; adenylate cyclase 2: adcy2b, adcy2a; adenylate cyclase 3: 128376826, adcy3a; adenylate cyclase 5: adcy5; adenylate cyclase 6: 128357787, 128356916; adenylate cyclase 7: adcy7; adenylate cyclase 8: 128354596, si:dkey-206f10.1; adenylate cyclase 9: 128378456, adcy9a; guanylate cyclase soluble subunit alpha: gucy1a2 (128360455), gucy1a1 (128373784); guanylate cyclase soluble subunit beta: gucy1b2 (128354230), 128359937, gucy1b1 (128373791); heat-stable enterotoxin receptor: gucy2cb (128380989), gucy2ca (128379063); guanylate cyclase 2D/E: 128383358; guanylate cyclase 2F: gucy2f (128360346), gc2 (128383554); atrial natriuretic peptide receptor 1: 128366705, npr1a (128374396); atrial natriuretic peptide receptor 2: npr2 (128380783), 128383653, 128362233; guanylate cyclase 2G: gucy2g (128381502).
- 3',5'-Cyclic GMP => GMP. 3',5'-Cyclic GMP + H2O <=> GMP (R01234, EC 3.1.4.17, 3.1.4.35). Catalysed by rod cGMP-specific 3',5'-cyclic phosphodiesterase subunit alpha: pde6a (128362897); cGMP-inhibited 3',5'-cyclic phosphodiesterase B: pde3b; dual 3',5'-cyclic-AMP and -GMP phosphodiesterase 11: pde11a, pde11al; calcium/calmodulin-dependent 3',5'-cyclic nucleotide phosphodiesterase: pde1cb, 128355137, pde1ca, pde1a; rod cGMP-specific 3',5'-cyclic phosphodiesterase subunit beta: pde6b (128380584); cone cGMP-specific 3',5'-cyclic phosphodiesterase subunit alpha': pde6c (128380939), 128372524; retinal rod rhodopsin-sensitive cGMP 3',5'-cyclic phosphodiesterase subunit delta: pde6d (128361346); retinal rod rhodopsin-sensitive cGMP 3',5'-cyclic phosphodiesterase subunit gamma: 128369066, 128369076, 128369086, 128369093, 128369104, 128380934, 128380935, 128355287, 128379078; retinal cone rhodopsin-sensitive cGMP 3',5'-cyclic phosphodiesterase subunit gamma: 128369057, 128367084, 128379029; high affinity cGMP-specific 3',5'-cyclic phosphodiesterase 9: pde9aa (128368130), si:dkey-219c10.4 (128368309), pde9ac (128360776); cGMP-specific 3',5'-cyclic phosphodiesterase: 128365894, pde5ab (128384373); cGMP-dependent 3',5'-cyclic phosphodiesterase: pde2a; cAMP and cAMP-inhibited cGMP 3',5'-cyclic phosphodiesterase 10: pde10a; cGMP-inhibited 3',5'-cyclic phosphodiesterase A: 128359201, 128360494.
- GTP => P1,P4-Bis(5'-guanosyl) tetraphosphate. P1,P4-Bis(5'-guanosyl) tetraphosphate + H2O <=> GTP + GMP (R01232, EC 3.6.1.17). Catalysed by bis(5'-nucleosidyl)-tetraphosphatase: nudt2.
- P1,P3-Bis(5'-adenosyl) triphosphate => ADP. P1,P3-Bis(5'-adenosyl) triphosphate + H2O <=> ADP + AMP (R00187, EC 3.6.1.29). Catalysed by bis(5'-adenosyl)-triphosphatase: fhit (128360360); ectonucleotide pyrophosphatase/phosphodiesterase family member 4: enpp4 (128354472).
- ITP => IDP. ITP + H2O <=> IDP + Orthophosphate (R00719, EC 3.6.1.5). Catalysed by apyrase: entpd1, entpd3.
- IDP <=> ITP. ATP + IDP <=> ADP + ITP (R00722, EC 2.7.4.6). Catalysed by nucleoside-diphosphate kinase: 128381932, nme4, nme7, nme3, 128379386; adenylate/nucleoside-diphosphate kinase: ak9.
- ITP => IMP. ITP + H2O <=> IMP + Diphosphate (R00720, EC 3.6.1.66). Catalysed by XTP/dITP diphosphohydrolase: itpa.
- IDP => IMP. IDP + H2O <=> IMP + Orthophosphate (R00961, EC 3.6.1.5, 3.6.1.6, 3.6.1.64). Catalysed by apyrase: entpd1, entpd3; ectonucleoside triphosphate diphosphohydrolase 5/6: entpd5a, 128377050, entpd6; soluble calcium-activated nucleotidase 1: cant1b, cant1a; ectonucleoside triphosphate diphosphohydrolase 4: entpd4; U8 snoRNA-decapping enzyme: zgc:103759 (128357344).
- ADP-ribose => D-Ribose 5-phosphate. ADP-ribose + H2O <=> AMP + D-Ribose 5-phosphate (R01054, EC 3.6.1.13, 3.6.1.53). Catalysed by manganese-dependent ADP-ribose/CDP-alcohol diphosphatase: adprm (128381651); ADP-ribose diphosphatase / 8-oxo-dGDP phosphatase / ADP-D-ribose pyrophosphorylase: nudt5 (128353367); ADP-ribose diphosphatase: nudt9 (128378999).
- alpha-D-Ribose 1-phosphate <=> D-Ribose 5-phosphate (R01057, EC 5.4.2.2, 5.4.2.7). Catalysed by phosphoglucomutase: 128368550, pgm1 (128361693); phosphoglucomutase / phosphopentomutase: pgm2 (128374351).
- P1,P4-Bis(5'-xanthosyl) tetraphosphate => XTP. P1,P4-Bis(5'-xanthosyl) tetraphosphate + H2O <=> XTP + Xanthosine 5'-phosphate (R02805, EC 3.6.1.17). Catalysed by bis(5'-nucleosidyl)-tetraphosphatase: nudt2.
- XTP => Xanthosine 5'-phosphate. XTP + H2O <=> Xanthosine 5'-phosphate + Diphosphate (R02720, EC 3.6.1.66). Catalysed by XTP/dITP diphosphohydrolase: itpa.
- dIDP <=> dITP. ATP + dIDP <=> ADP + dITP (R03530, EC 2.7.4.6). Catalysed by nucleoside-diphosphate kinase: 128381932, nme4, nme7, nme3, 128379386; adenylate/nucleoside-diphosphate kinase: ak9.
- dITP => 2'-Deoxyinosine 5'-phosphate. dITP + H2O <=> 2'-Deoxyinosine 5'-phosphate + Diphosphate (R03531, EC 3.6.1.66). Catalysed by XTP/dITP diphosphohydrolase: itpa.
- dIDP => 2'-Deoxyinosine 5'-phosphate. dIDP + H2O <=> 2'-Deoxyinosine 5'-phosphate + Orthophosphate (R10235, EC 3.6.1.64). Catalysed by U8 snoRNA-decapping enzyme: zgc:103759.
- Sulfate => Adenylyl sulfate. ATP + Sulfate <=> Diphosphate + Adenylyl sulfate (R00529, EC 2.7.7.4). Catalysed by 3'-phosphoadenosine 5'-phosphosulfate synthase: papss1 (128374175), 128372860.
- Adenylyl sulfate => 3'-Phosphoadenylyl sulfate. ATP + Adenylyl sulfate <=> ADP + 3'-Phosphoadenylyl sulfate (R00509, EC 2.7.1.25). Catalysed by 3'-phosphoadenosine 5'-phosphosulfate synthase: papss1, 128372860.

Compounds on the reference map, across all species
ATP; ADP; CO2; Ammonia; AMP; GDP; Glycine; DNA; GTP; RNA; Glyoxylate; 3'-Phosphoadenylyl sulfate; Adenosine 3',5'-bisphosphate; Sulfate; L-Glutamine; ITP; Urea; IDP; D-Ribose 5-phosphate; 5-Phospho-alpha-D-ribose 1-diphosphate; IMP; dATP; GMP; Adenine; Carbamoyl phosphate; dADP; Oxalate; Adenosine; Adenylyl sulfate; Guanine; Hypoxanthine; dGTP; HCO3-; Inosine; ADP-ribose; Deoxyguanosine; dAMP; dGDP; dGMP; Urate; Xanthine; Guanosine; Allantoate; Deoxyadenosine; 3',5'-Cyclic AMP; (S)-Ureidoglycolate; alpha-D-Ribose 1-phosphate; Xanthosine 5'-phosphate; XTP; Oxalureate; 3',5'-Cyclic GMP; Guanosine 3',5'-bis(diphosphate); P1,P4-Bis(5'-adenosyl)tetraphosphate; P1,P4-Bis(5'-guanosyl) tetraphosphate; dIDP; dITP; 3'-AMP; Oxamate; Xanthosine; (S)-Ureidoglycine; (R)(-)-Allantoin; (S)-Allantoin; 2',3'-Cyclic AMP; N-Formiminoglycine; 5-Phosphoribosylamine; Aminoimidazole ribotide; Adenosine tetraphosphate; Inosine 5'-tetraphosphate; N6-(1,2-Dicarboxyethyl)-AMP; 5'-Phosphoribosylglycinamide; 5-Amino-4-imidazolecarboxyamide; 5'-Phosphoribosyl-N-formylglycinamide; P1,P4-Bis(5'-xanthosyl) tetraphosphate; Guanosine 3'-diphosphate 5'-triphosphate; 2-(Formamido)-N1-(5'-phosphoribosyl)acetamidine; 1-(5'-Phosphoribosyl)-5-amino-4-imidazolecarboxamide; 1-(5'-Phosphoribosyl)-5-formamido-4-imidazolecarboxamide; 1-(5-Phospho-D-ribosyl)-5-amino-4-imidazolecarboxylate; 1-(5'-Phosphoribosyl)-5-amino-4-(N-succinocarboxamide)-imidazole; 5-Aminoimidazole; Deoxyinosine; Urate-3-ribonucleoside; 5-Ureido-4-imidazole carboxylate; 5-Amino-4-imidazole carboxylate; Acetyl adenylate; Guanosine 3'-phosphate; 2',3'-Cyclic GMP; Imidazolone; 2'-Deoxyinosine 5'-phosphate; P1,P3-Bis(5'-adenosyl) triphosphate; 5'-Benzoylphosphoadenosine; 5'-Butyrylphosphoinosine; 5-Hydroxyisourate; 5-Hydroxy-2-oxo-4-ureido-2,5-dihydro-1H-imidazole-5-carboxylate; 5-Carboxyamino-1-(5-phospho-D-ribosyl)imidazole; N6-Succino-2-amino-2'-deoxyadenylate; dZMP; dZDP; dZTP; 8-Hydroxyadenine; 2,8-Dihydroxyadenine

Modules complete in this genome
- De novo purine biosynthesis, PRPP + glutamine => IMP (M00048)
- Adenine ribonucleotide biosynthesis, IMP => ADP,ATP (M00049)
- Guanine ribonucleotide biosynthesis, IMP => GDP,GTP (M00050)
- Deoxyribonucleotide biosynthesis, ADP/GDP/CDP/UDP => dATP/dGTP/dCTP/dUTP (M00053)
- PRPP biosynthesis, ribose-5P => PRPP (M00005)
- Purine degradation, xanthine => urea (M00546)
- Guanine ribonucleotide degradation, GMP => Urate (M00959)
- Adenine ribonucleotide degradation, AMP => Urate (M00958)

Related pathways
- Pentose phosphate pathway; Arginine biosynthesis; Alanine, aspartate and glutamate metabolism; Glycine, serine and threonine metabolism; Histidine metabolism; Glyoxylate and dicarboxylate metabolism; Thiamine metabolism; Riboflavin metabolism; Folate biosynthesis
